Isopentenyl diphosphate biosynthesis via mevalonate pathway in Halorhabdus tiamatea SARL4B

Class: Isoprenoid biosynthesis. Proteins placed by automatic annotation (unreviewed entries).

Sub-pathway: isopentenyl diphosphate from (R)-mevalonate
Step 1 of 3: mevalonate kinase (EC 2.7.1.36). Genes: mvk (HTIA_1634, S6D8N2)
  (R)-mevalonate + ATP = (R)-5-phosphomevalonate + ADP + H(+) [RHEA:17065]
